Organism: Homo sapiens

Components:
UHMK1 (Serine/threonine-protein kinase Kist, UniProt Q8TAS1)
C1orf115 (Required for drug-induced death protein 1, UniProt Q9H7X2)
BEX1 (Protein BEX1, UniProt Q9HBH7)
SMYD2 (N-lysine methyltransferase SMYD2, UniProt Q9NRG4)

hu.MAP: huMAP3_13628.1
Evidence: machine learning method evidence used in automatic assertion (ECO:0008004)

Complex: Predicted complex BEX1-C1orf115-SMYD2-UHMK1
Complex Portal accession: CPX-15425